One subsystem of AGORA2 Anaerobaculum hydrogeniformans OS1 ATCC BAA 1850, a genome-scale metabolic model of Anaerobaculum hydrogeniformans OS1 ATCC BAA 1850, version 2.01: 7 reactions and 10 genes.

1. S Propane 1 2 diol dehydratase, EC 4.2.1.28
   (S)-propane-1,2-diol => H2O + Propanal  (cytosol)
   Genes: 592015.5.peg.360 and 592015.5.peg.361 and 592015.5.peg.362

2. methylisocitrate lyase, EC 4.1.3.30
   (2S,3R)-3-hydroxybutane-1,2,3-tricarboxylate <=> Pyruvate + Succinate  (cytosol)
   Genes: 592015.5.peg.57 and 592015.5.peg.62

3. Methylmalonyl-CoA mutase, EC 5.4.99.2
   Succinyl-CoA <=> (R)-methylmalonyl-CoA(5-)  (cytosol)
   Genes: 592015.5.peg.1977

4. methylmalonyl-CoA epimerase, EC 5.1.99.1
   (R)-methylmalonyl-CoA(5-) <=> (S)-methylmalonyl-CoA(5-)  (cytosol)
   Genes: 592015.5.peg.1979

5. 2-Oxobutanoate formate lyase, EC 2.3.1.54
   2-Oxobutanoate + CoA => Formate + Propanoyl-CoA  (cytosol)
   Genes: 592015.5.peg.2067 or 592015.5.peg.2281

6. Phosphate acetyltransferase, EC 2.3.1.8
   phosphate + Propanoyl-CoA => CoA + Propanoyl phosphate  (cytosol)

7. Propionate kinase, EC 2.7.2.1
   ADP + Propanoyl phosphate <=> ATP + Propionate  (cytosol)
   Genes: 592015.5.peg.953

Genes: 592015.5.peg.360, 592015.5.peg.361, 592015.5.peg.362, 592015.5.peg.57, 592015.5.peg.62, 592015.5.peg.1979, 592015.5.peg.1977, 592015.5.peg.2067, 592015.5.peg.2281, 592015.5.peg.953

Subsystem: Propanoate metabolism